L-kynurenine degradation in Qipengyuania nanhaisediminis

Class: Amino-acid degradation. Proteins placed by automatic annotation (unreviewed entries).

Sub-pathway: L-alanine and anthranilate from L-kynurenine
Step 1 of 1: kynureninase (EC 3.7.1.3). Genes: kynU (SAMN04488060_0723, A0A1I5L3M3)
  L-kynurenine + H2O = anthranilate + L-alanine + H(+) [RHEA:16813]
  3-hydroxy-L-kynurenine + H2O = 3-hydroxyanthranilate + L-alanine + H(+) [RHEA:25143]
